A KEGG organism pathway
Organism: Nocardioides panacisoli (Prokaryotes > Bacteria > Actinomycetota > Nocardioides)
Derived from the reference map by orthology, which does not show that the pathway is active here.

Reactions:
L-Tyrosine <=> 3-(4-Hydroxyphenyl)pyruvate. L-Tyrosine + 2-Oxoglutarate <=> 3-(4-Hydroxyphenyl)pyruvate + L-Glutamate (R00734, EC 2.6.1.9). Catalysed by histidinol-phosphate aminotransferase: KUV85_03485, cobC (KUV85_07260), hisC (KUV85_15195).
Prephenate => 3-(4-Hydroxyphenyl)pyruvate. Prephenate + NAD+ <=> 3-(4-Hydroxyphenyl)pyruvate + CO2 + NADH + H+ (R01728, EC 1.3.1.12). Catalysed by prephenate dehydrogenase: KUV85_05460.

Name of this pathway: Novobiocin biosynthesis - Nocardioides panacisoli
KEGG pathway npc00401
Class: Metabolism > Biosynthesis of other secondary metabolites
